Sphingolipid metabolism - Paramixta manurensis
KEGG pathway pmak00600
Organism: Paramixta manurensis (Prokaryotes > Bacteria > Enterobacteria > Paramixta)
The steps and any description are KEGG's general ones. This genome's genes are matched to them by orthology.
Class: Metabolism > Lipid metabolism

## Reactions
  Lactosylceramide => Glucosylceramide. Lactosylceramide + H2O <=> Glucosylceramide + D-Galactose (R03355, EC 3.2.1.23). Catalysed by beta-galactosidase: PMPD1_1148.
  Gangliotriaosylceramide-II3 sulfate => Lactosylceramide sulfate. Gangliotriaosylceramide-II3 sulfate + H2O <=> Lactosylceramide sulfate + N-Acetyl-D-galactosamine (R12963, EC 3.2.1.52). Catalysed by hexosaminidase: PMPD1_0543, PMPD1_1429.
  Globoside => alpha-D-Galactosyl-(1->4)-beta-D-galactosyl-(1->4)-beta-D-glucosyl-(1<->1)-ceramide. alpha-D-Galactosyl-(1->4)-beta-D-galactosyl-(1->4)-beta-D-glucosyl-(1<->1)-ceramide + N-Acetyl-D-galactosamine <=> Globoside + H2O (R04184, EC 3.2.1.52). Catalysed by hexosaminidase: PMPD1_0543, PMPD1_1429.
  N-Acetyl-D-galactosaminyl-(N-acetylneuraminyl)-D-galactosyl-D-glucosylceramide => GM3. N-Acetyl-D-galactosaminyl-(N-acetylneuraminyl)-D-galactosyl-D-glucosylceramide + H2O <=> GM3 + N-Acetyl-D-galactosamine (R04586, EC 3.2.1.52). Catalysed by hexosaminidase: PMPD1_0543, PMPD1_1429.
  GA2 => Lactosylceramide. GA2 + H2O <=> Lactosylceramide + N-Acetyl-D-galactosamine (R03492, EC 3.2.1.52). Catalysed by hexosaminidase: PMPD1_0543, PMPD1_1429.
